# Exopolysaccharide biosynthesis - Streptomyces violascens
KEGG pathway svio00543
Organism: Streptomyces violascens (Prokaryotes > Bacteria > Actinomycetota > Streptomyces)
Genes are placed on KEGG's reference pathway by orthology. The organism may not use every step.
Class: Metabolism > Glycan biosynthesis and metabolism

Extracellular polysaccharides or exopolysaccharides (EPS) are diverse macromolecules synthesized by microorganisms and secreted into the surrounding environment. Major parts of biofilms for bacterial communities are formed by exopolysaccharides, such as colonic acid, alginate, Psl polysaccharide, poly-N-acetyl-glucosamine and vibrio polysaccharide. Other examples of EPSs include amylovoran and stewartan in plant-pathogenic bacteria, as well as industrially used xanthan.

Genes
* HWN34_08025: undecaprenyl/decaprenyl-phosphate alpha-N-acetylglucosaminyl 1-phosphate transferase [K02851; EC 2.7.8.33, 2.7.8.35]
